A KEGG organism pathway
Organism: Candidatus Paracaedimonas acanthamoebae (Prokaryotes > Bacteria > Alphaproteobacteria > Paracaedimonas)
Genes are placed on KEGG's reference pathway by orthology. The organism may not use every step.

Reactions:
- 3-[(3aS,4S,5R,7aS)-5-Hydroxy-7a-methyl-1-oxooctahydro-1H-inden-4-yl]-3-oxopropanoyl-CoA => Acetyl-CoA + (3aS,4S,5R,7aS)-5-Hydroxy-7a-methyl-1-oxooctahydro-1H-indene-4-carboxyl-CoA. 3-[(3aS,4S,5R,7aS)-5-Hydroxy-7a-methyl-1-oxooctahydro-1H-inden-4-yl]-3-oxopropanoyl-CoA + CoA <=> (3aS,4S,5R,7aS)-5-Hydroxy-7a-methyl-1-oxooctahydro-1H-indene-4-carboxyl-CoA + Acetyl-CoA (R13479, EC 2.3.1.16). Catalysed by acetyl-CoA acyltransferase: IM40_00475.
- 9-Carboxy-6-methyl-3,7-dioxononanoyl-CoA => Acetyl-CoA + 7-Carboxy-4-methyl-5-oxoheptanoyl-CoA. 9-Carboxy-6-methyl-3,7-dioxononanoyl-CoA + CoA <=> 7-Carboxy-4-methyl-5-oxoheptanoyl-CoA + Acetyl-CoA (R13483, EC 2.3.1.16). Catalysed by acetyl-CoA acyltransferase: IM40_00475.
- 3,24-Dioxocholest-4-en-26-oyl-CoA => Propanoyl-CoA + 3-Oxochol-4-en-24-oyl-CoA. 3,24-Dioxocholest-4-en-26-oyl-CoA + CoA <=> 3-Oxochol-4-en-24-oyl-CoA + Propanoyl-CoA (R13467, EC 2.3.1.16). Catalysed by acetyl-CoA acyltransferase: IM40_00475.
- 3,22-Dioxochol-4-en-24-oyl-CoA => Acetyl-CoA + 3-Oxopregnene-20-carboxyl-CoA. 3,22-Dioxochol-4-en-24-oyl-CoA + CoA <=> 3-Oxopregnene-20-carboxyl-CoA + Acetyl-CoA (R13471, EC 2.3.1.16). Catalysed by acetyl-CoA acyltransferase: IM40_00475.

The pathway described above: Steroid degradation - Candidatus Paracaedimonas acanthamoebae
KEGG pathway caq00984
Class: Metabolism > Xenobiotics biodegradation and metabolism
